Organism: Desulfitobacterium metallireducens DSM 15288. Proteins placed by automatic annotation (unreviewed entries).

Sub-pathway: D-glyceraldehyde 3-phosphate and glycerone phosphate from D-glucose
Step 2 of 4: glucose-6-phosphate isomerase (EC 5.3.1.9). Genes: pgi (DESME_06835, W0EBA9), pgi (DESME_14240, W0EEV4)
  alpha-D-glucose 6-phosphate = beta-D-fructose 6-phosphate [RHEA:11816]
Step 3 of 4: 6-phosphofructokinase (EC 2.7.1.11). Genes: pfkA (DESME_06530, W0E7L3), pfkA (DESME_04580, W0EB13)
  beta-D-fructose 6-phosphate + ATP = beta-D-fructose 1,6-bisphosphate + ADP + H(+) [RHEA:16109]

Sub-pathway: D-glyceraldehyde 3-phosphate from glycerone phosphate
Step 1 of 1: triose-phosphate isomerase (EC 5.3.1.1). Genes: tpiA (DESME_15170, W0EFE1)
  D-glyceraldehyde 3-phosphate = dihydroxyacetone phosphate [RHEA:18585]

Sub-pathway: pyruvate from D-glyceraldehyde 3-phosphate
Step 2 of 5: phosphoglycerate kinase (EC 2.7.2.3). Genes: pgk (DESME_15175, W0EGA5)
  (2R)-3-phosphoglycerate + ATP = (2R)-3-phospho-glyceroyl phosphate + ADP [RHEA:14801]
Step 3 of 5: phosphoglycerate mutase (2,3-diphosphoglycerate-dependent) (EC 5.4.2.11); phosphoglycerate mutase (2,3-diphosphoglycerate-independent) (EC 5.4.2.12). Genes: gpmI (DESME_15165, W0EBT8)
  (2R)-2-phosphoglycerate = (2R)-3-phosphoglycerate [RHEA:15901]
Step 4 of 5: phosphopyruvate hydratase (EC 4.2.1.11). Genes: eno (DESME_15160, W0EGN3)
  (2R)-2-phosphoglycerate = phosphoenolpyruvate + H2O [RHEA:10164]
Step 5 of 5: pyruvate kinase (EC 2.7.1.40). Genes: DESME_07555 (W0ECY8)
  pyruvate + ATP = phosphoenolpyruvate + ADP + H(+) [RHEA:18157]

Pathway: glycolysis (carbohydrate degradation) in Desulfitobacterium metallireducens DSM 15288.
